LPS lipid A biosynthesis in Tannerella forsythia 92A2

Class: Bacterial outer membrane biogenesis. Proteins placed by automatic annotation (unreviewed entries).

Member: UDP-3-O-(3-hydroxymyristoyl)glucosamine N-acyltransferase (EC 2.3.1.191). Genes: lpxD (BFO_1370, G8UKB0)
  a UDP-3-O-[(3R)-3-hydroxyacyl]-alpha-D-glucosamine + a (3R)-hydroxyacyl-[ACP] = a UDP-2-N,3-O-bis[(3R)-3-hydroxyacyl]-alpha-D-glucosamine + holo-[ACP] + H(+) [RHEA:53836]
